Organism: Spiroplasma turonicum. Proteins placed by automatic annotation (unreviewed entries).

Sub-pathway: D-glyceraldehyde 3-phosphate and acetaldehyde from 2-deoxy-alpha-D-ribose 1-phosphate
Step 2 of 2: deoxyribose-phosphate aldolase (EC 4.1.2.4). Genes: deoC (STURON_00396, A0A0K1P6Y3)
  2-deoxy-D-ribose 5-phosphate = D-glyceraldehyde 3-phosphate + acetaldehyde [RHEA:12821]

Pathway: 2-deoxy-D-ribose 1-phosphate degradation (carbohydrate degradation) in Spiroplasma turonicum.
